A KEGG organism pathway
Organism: Halalkaliarchaeum sp. AArc-CO (Prokaryotes > Archaea > Methanobacteriota > Halalkaliarchaeum)
Genes are placed on KEGG's reference pathway by orthology. The organism may not use every step.

## Reaction sequence 1 (genes listed for only part of it)
(1) GTP => (8S)-3',8-Cyclo-7,8-dihydroguanosine 5'-triphosphate. GTP + S-Adenosyl-L-methionine + Reduced acceptor <=> (8S)-3',8-Cyclo-7,8-dihydroguanosine 5'-triphosphate + 5'-Deoxyadenosine + L-Methionine + Acceptor (R09394, EC 4.1.99.22). Catalysed by GTP 3',8-cyclase: moaA (AArcCO_1162).
(2) (8S)-3',8-Cyclo-7,8-dihydroguanosine 5'-triphosphate => Precursor Z. (8S)-3',8-Cyclo-7,8-dihydroguanosine 5'-triphosphate + H2O <=> Precursor Z + Diphosphate (R11372, EC 4.6.1.17). Catalysed by cyclic pyranopterin monophosphate synthase: moaC (AArcCO_1550).
(3) Precursor Z => Molybdopterin. Precursor Z + 2 Thiocarboxy-[sulfur-carrier protein] <=> Molybdopterin + 2 Sulfur-carrier protein (R09395, EC 2.8.1.12). Catalysed by molybdopterin synthase catalytic subunit: moaE (AArcCO_2931).
(4) Molybdopterin => Adenylated molybdopterin. Reaction R09726. No gene is listed for this step.
(5) Adenylated molybdopterin => Molybdoenzyme molybdenum cofactor. Adenylated molybdopterin + Molybdate <=> Molybdoenzyme molybdenum cofactor + AMP + H2O (R09735, EC 2.10.1.1). Catalysed by molybdopterin molybdotransferase: moeA (AArcCO_0378), moeA2 (AArcCO_0379).

## Further reactions
  7,8-Dihydroneopterin => 6-(Hydroxymethyl)-7,8-dihydropterin. 7,8-Dihydroneopterin <=> Glycolaldehyde + 6-(Hydroxymethyl)-7,8-dihydropterin (R03504, EC 4.1.2.25). Catalysed by dihydroneopterin aldolase: AArcCO_2364.
  6-(Hydroxymethyl)-7,8-dihydropterin => 6-Hydroxymethyl-7,8-dihydropterin diphosphate. ATP + 6-(Hydroxymethyl)-7,8-dihydropterin <=> AMP + 6-Hydroxymethyl-7,8-dihydropterin diphosphate (R03503, EC 2.7.6.3). Catalysed by 2-amino-4-hydroxy-6-hydroxymethyldihydropteridine diphosphokinase: AArcCO_1779.
  6-(Hydroxymethyl)-7,8-dihydropterin => Dihydropteroate. 6-(Hydroxymethyl)-7,8-dihydropterin + 4-Aminobenzoate <=> Dihydropteroate + H2O (R03066, EC 2.5.1.15). Catalysed by dihydrofolate synthase / dihydropteroate synthase: folC2 (AArcCO_1430).
  6-Hydroxymethyl-7,8-dihydropterin diphosphate => Dihydropteroate. 6-Hydroxymethyl-7,8-dihydropterin diphosphate + 4-Aminobenzoate <=> Diphosphate + Dihydropteroate (R03067, EC 2.5.1.15). Catalysed by dihydrofolate synthase / dihydropteroate synthase: folC2.
  Dihydropteroate => Dihydrofolate. ATP + Dihydropteroate + L-Glutamate <=> ADP + Orthophosphate + Dihydrofolate (R02237, EC 6.3.2.12). Catalysed by dihydrofolate synthase / dihydropteroate synthase: folC2.
  Dihydrofolate <=> Tetrahydrofolate. Tetrahydrofolate + NAD+ <=> Dihydrofolate + NADH + H+ (R00936, EC 1.5.1.3). Catalysed by dihydrofolate reductase: folA (AArcCO_1470), folA2 (AArcCO_1945).
  Dihydrofolate <=> Tetrahydrofolate. Tetrahydrofolate + NADP+ <=> Dihydrofolate + NADPH + H+ (R00939, EC 1.5.1.3). Catalysed by dihydrofolate reductase: folA, folA2.
  7,8-Dihydroneopterin 3'-triphosphate => 6-Carboxy-5,6,7,8-tetrahydropterin. 7,8-Dihydroneopterin 3'-triphosphate + H2O <=> 6-Carboxy-5,6,7,8-tetrahydropterin + Acetaldehyde + Triphosphate (R09959, EC 4.1.2.50). Catalysed by 6-pyruvoyltetrahydropterin/6-carboxytetrahydropterin synthase: queD (AArcCO_0998).
  7,8-Dihydroneopterin 3'-triphosphate => 6-Pyruvoyltetrahydropterin. 7,8-Dihydroneopterin 3'-triphosphate <=> 6-Pyruvoyltetrahydropterin + Triphosphate (R04286, EC 4.2.3.12). Catalysed by 6-pyruvoyltetrahydropterin/6-carboxytetrahydropterin synthase: queD.
  GTP => 7,8-Dihydroneopterin 2',3'-cyclic phosphate. GTP + H2O <=> 7,8-Dihydroneopterin 2',3'-cyclic phosphate + Formate + Diphosphate (R10348, EC 3.5.4.39). Catalysed by GTP cyclohydrolase IV: mptA (AArcCO_0007).
  Dihydrofolate <=> Folate. Dihydrofolate + NAD+ <=> Folate + NADH + H+ (R02235, EC 1.5.1.3). Catalysed by dihydrofolate reductase: folA, folA2.
  Folate => Tetrahydrofolate. Tetrahydrofolate + 2 NAD+ <=> Folate + 2 NADH + 2 H+ (R00937, EC 1.5.1.3). Catalysed by dihydrofolate reductase: folA, folA2.
  Folate => Tetrahydrofolate. Tetrahydrofolate + 2 NADP+ <=> Folate + 2 NADPH + 2 H+ (R00940, EC 1.5.1.3). Catalysed by dihydrofolate reductase: folA, folA2.
  Dihydrofolate <=> Folate. Dihydrofolate + NADP+ <=> Folate + NADPH + H+ (R02236, EC 1.5.1.3). Catalysed by dihydrofolate reductase: folA, folA2.
  4a-Hydroxytetrahydrobiopterin => Dihydrobiopterin. 4a-Hydroxytetrahydrobiopterin <=> Dihydrobiopterin + H2O (R04734, EC 4.2.1.96). Catalysed by 4a-hydroxytetrahydrobiopterin dehydratase: phhB (AArcCO_0381).
  7,8-Dihydrobiopterin => Tetrahydrobiopterin. Tetrahydrobiopterin + NADP+ <=> 7,8-Dihydrobiopterin + NADPH + H+ (R11765, EC 1.5.1.3). Catalysed by dihydrofolate reductase: folA, folA2.
  Molybdoenzyme molybdenum cofactor => Guanylyl molybdenum cofactor. Molybdoenzyme molybdenum cofactor + GTP <=> Guanylyl molybdenum cofactor + Diphosphate (R11581, EC 2.7.7.77). Catalysed by molybdenum cofactor guanylyltransferase: mobA (AArcCO_0132), mobA2 (AArcCO_0412).

The pathway described above: Folate biosynthesis - Halalkaliarchaeum sp. AArc-CO
KEGG pathway haaa00790
Class: Metabolism > Metabolism of cofactors and vitamins
